Organism: Rostratula benghalensis. Proteins placed by automatic annotation (unreviewed entries).

Member: heparosan-N-sulfate-glucuronate 5-epimerase (EC 5.1.3.17). Genes: Glce (ROSBEN_R07151, A0A7L0DLA8)
  [heparosan-N-sulfate](n) = [heparan-N-sulfate](n) [RHEA:20197]
Member: [heparan sulfate]-glucosamine N-sulfotransferase (EC 2.8.2.8). Genes: Ndst1 (ROSBEN_R03422, A0A7L0D1L2)
  alpha-D-glucosaminyl-[heparan sulfate](n) + 3'-phosphoadenylyl sulfate = N-sulfo-alpha-D-glucosaminyl-[heparan sulfate](n) + adenosine 3',5'-bisphosphate + 2 H(+) [RHEA:21980]
Other members. Genes: Ndst4 (ROSBEN_R05271, A0A7L0CYJ9), Ndst2 (ROSBEN_R05217, A0A7L0D1X4)

Pathway: heparin biosynthesis (glycan metabolism) in Rostratula benghalensis.
